One subsystem of AGORA2 Photobacterium angustum S14, a genome-scale metabolic model of Photobacterium angustum S14, version 2.01: 4 reactions and 3 genes.
Reactions are grouped by the subsystem they have in other AGORA2 strains.

1. GTP Cyclohydrolase I, EC 3.5.4.16
   GTP + Water => 7,8-dihydroneopterin 3-triphosphate(4-) + Formate + proton  (cytoplasm)
   Genes: Photobacterium_angustum_S14__.RAST.CDS.1659

2. Tetrahydrobiopterin-4A-Carbinolamine Dehydratase
   4a-hydroxytetrahydrobiopterin => 6,7-dihydrobiopterin + Water  (cytoplasm)
   Genes: Photobacterium_angustum_S14__.RAST.CDS.3482

3. 6, 7-Dihydropteridine Reductase, EC 1.5.1.34
   6,7-dihydrobiopterin + proton + Nicotinamide adenine dinucleotide - reduced => Nicotinamide adenine dinucleotide + 5,6,7,8-tetrahydrobiopterin  (cytoplasm)
   Genes: Photobacterium_angustum_S14__.RAST.CDS.1502

4. NADPH:6, 7-Dihydropteridine Oxidoreductase Ec:1.5.1.34
   6,7-dihydrobiopterin + proton + Nicotinamide adenine dinucleotide phosphate - reduced => Nicotinamide adenine dinucleotide phosphate + 5,6,7,8-tetrahydrobiopterin  (cytoplasm)
   Genes: Photobacterium_angustum_S14__.RAST.CDS.1502

Subsystem: Tetrahydrobiopterin metabolism